# RNA processing > RNA modification > tRNA methylation > tRNA cytidine-methyltransferase (TRM140)

Organism: Aegilops tauschii
Source: MapMan bin assignment (PLAZA 5.0)

Genes assigned to this bin (1):
- AET4Gv20805300

Identifier: 16.5.7.13
Parent bin: RNA processing > RNA modification > tRNA methylation
